# Riboflavin metabolism - Streptomyces phytohabitans
KEGG pathway spih00740
Organism: Streptomyces phytohabitans (Prokaryotes > Bacteria > Actinomycetota > Streptomyces)
Derived from the reference map by orthology, which does not show that the pathway is active here.
Only part of this genome's gene assignments is listed here.
Class: Metabolism > Metabolism of cofactors and vitamins

[Reactions]
- 2,5-Diamino-6-(5-phospho-D-ribosylamino)pyrimidin-4(3H)-one => 5-Amino-6-(5'-phosphoribosylamino)uracil. 2,5-Diamino-6-(5-phospho-D-ribosylamino)pyrimidin-4(3H)-one + H2O <=> 5-Amino-6-(5'-phosphoribosylamino)uracil + Ammonia (R03459, EC 3.5.4.26). Catalysed by diaminohydroxyphosphoribosylaminopyrimidine deaminase / 5-amino-6-(5-phosphoribosylamino)uracil reductase: ribD (ABXR15_26055).
- 5-Amino-6-(5'-phosphoribosylamino)uracil => 5-Amino-6-(5'-phospho-D-ribitylamino)uracil. 5-Amino-6-(5'-phospho-D-ribitylamino)uracil + NADP+ <=> 5-Amino-6-(5'-phosphoribosylamino)uracil + NADPH + H+ (R03458, EC 1.1.1.193). Catalysed by diaminohydroxyphosphoribosylaminopyrimidine deaminase / 5-amino-6-(5-phosphoribosylamino)uracil reductase: ribD.
- 5-Amino-6-(1-D-ribitylamino)uracil + L-3,4-Dihydroxybutan-2-one 4-phosphate => 6,7-Dimethyl-8-(D-ribityl)lumazine. 5-Amino-6-(1-D-ribitylamino)uracil + L-3,4-Dihydroxybutan-2-one 4-phosphate <=> 6,7-Dimethyl-8-(D-ribityl)lumazine + 2 H2O + Orthophosphate (R04457, EC 2.5.1.78). Catalysed by 6,7-dimethyl-8-ribityllumazine synthase: ribH (ABXR15_26075).
- FMN => Reduced FMN. Reduced FMN + NADP+ <=> FMN + NADPH + H+ (R05706, EC 1.5.1.38). Catalysed by FMN reductase: ABXR15_01830.

[Modules complete in this genome]
- Riboflavin biosynthesis, plants and bacteria, GTP => riboflavin/FMN/FAD (M00125)
